Starch and sucrose metabolism - Methylocella silvestris
KEGG pathway msl00500
Organism: Methylocella silvestris (Prokaryotes > Bacteria > Alphaproteobacteria > Methylocella)
Projected from a reference pathway through KEGG orthologs, so not all of it need apply to this organism.
Class: Metabolism > Carbohydrate metabolism

## Glycogen biosynthesis, glucose-1P => glycogen/starch (module M00854, complete in this genome)
1. D-Glucose 1-phosphate => UDP-glucose. UTP + D-Glucose 1-phosphate <=> Diphosphate + UDP-glucose (R00289, EC 2.7.7.9). Catalysed by UTP--glucose-1-phosphate uridylyltransferase: Msil_3697.
2. UDP-glucose => Amylose. Reaction R00292. No gene is listed for this step.
3. From the substrate of step 1: D-Glucose 1-phosphate => ADP-glucose. ATP + D-Glucose 1-phosphate <=> Diphosphate + ADP-glucose (R00948, EC 2.7.7.27). Catalysed by glucose-1-phosphate adenylyltransferase: Msil_0214.
4. ADP-glucose => Amylose. ADP-glucose + Amylose <=> ADP + Amylose (R02421, EC 2.4.1.21). Catalysed by starch synthase: Msil_0213.
5. Amylose <=> Starch (R02110, EC 2.4.1.18). Catalysed by 1,4-alpha-glucan branching enzyme: Msil_0215.

## Trehalose biosynthesis, D-glucose-1P => trehalose (module M00565, partly present)
1. D-Glucose 1-phosphate => ADP-glucose. Reaction R00948 (Msil_0214), as in step 3 of module M00854.
2. ADP-glucose => Amylose. Reaction R02421 (Msil_0213), as in step 4 of module M00854.
3. Amylose => Starch. Reaction R02110 (Msil_0215), as in step 5 of module M00854.
4. Starch => Maltodextrin. Starch + n H2O <=> (n+1) Maltodextrin (R11261, EC 3.2.1.68). Catalysed by isoamylase: Msil_3793.
5. Maltodextrin <=> 1-alpha-D-[(1->4)-alpha-D-Glucosyl](n-1)-alpha-D-glucopyranoside (R01824, EC 5.4.99.15). Catalysed by (1->4)-alpha-D-glucan 1-alpha-D-glucosylmutase: Msil_3378.
6. 1-alpha-D-[(1->4)-alpha-D-Glucosyl](n-1)-alpha-D-glucopyranoside => alpha,alpha-Trehalose. Reaction R11256. No gene is listed for this step.

## Glycogen degradation, glycogen => glucose-6P (module M00855, partly present)
1. Starch => D-Glucose 1-phosphate. Starch + Orthophosphate <=> Amylose + D-Glucose 1-phosphate (R02111, EC 2.4.1.1). Catalysed by glycogen phosphorylase: Msil_0216; glycogen debranching enzyme: Msil_0211.
2. D-Glucose 1-phosphate <=> D-Glucose 6-phosphate (R08639, EC 5.4.2.2). Catalysed by phosphoglucomutase: Msil_0212; phosphomannomutase / phosphoglucomutase: Msil_2810.

## Further reactions
* D-Glucose => D-Glucose 6-phosphate. ATP + D-Glucose <=> ADP + D-Glucose 6-phosphate (R00299, EC 2.7.1.2). Catalysed by glucokinase: Msil_0161.
* D-Glucose 6-phosphate <=> D-Fructose 6-phosphate (R00771, EC 5.3.1.9). Catalysed by glucose-6-phosphate isomerase: Msil_1859.
* UDP-glucose + D-Glucose 6-phosphate => alpha,alpha'-Trehalose 6-phosphate. UDP-glucose + alpha-D-Glucose 6-phosphate <=> UDP + alpha,alpha'-Trehalose 6-phosphate (R02737, EC 2.4.1.15). Catalysed by trehalose 6-phosphate synthase: Msil_3920.
* alpha,alpha'-Trehalose 6-phosphate => alpha,alpha-Trehalose. alpha,alpha'-Trehalose 6-phosphate + H2O <=> alpha,alpha-Trehalose + Orthophosphate (R02778, EC 3.1.3.12). Catalysed by trehalose 6-phosphate phosphatase: Msil_0200.
* Cellobiose => D-Glucose. Cellobiose + H2O <=> 2 D-Glucose (R00306, EC 3.2.1.21). Catalysed by beta-glucosidase: Msil_0408.
* Cellodextrin => Cellobiose + D-Glucose. Cellodextrin + (n-2) H2O <=> (n-2) D-Glucose + Cellobiose (R02887, EC 3.2.1.21). Catalysed by beta-glucosidase: Msil_0408.
* Starch => D-Glucose. Starch + H2O <=> D-Glucose + Starch (R01790, EC 3.2.1.3). Catalysed by glucoamylase: Msil_0405.
* Starch <=> Dextrin + Maltose (R02112, EC 3.2.1.1). Catalysed by maltose alpha-D-glucosyltransferase / alpha-amylase: Msil_3921.
* Maltose => D-Glucose. Maltose + H2O <=> 2 D-Glucose (R00028, EC 3.2.1.20). Catalysed by alpha-glucosidase: Msil_0226.
* Maltose <=> alpha,alpha-Trehalose (R01557, EC 5.4.99.16). Catalysed by maltose alpha-D-glucosyltransferase / alpha-amylase: Msil_3921.
* Dextrin => D-Glucose. Dextrin + H2O <=> D-Glucose + Dextrin (R01791, EC 3.2.1.3). Catalysed by glucoamylase: Msil_0405.
* Maltodextrin => Maltose. Maltodextrin + H2O <=> Maltose (R11262, EC 3.2.1.1). Catalysed by maltose alpha-D-glucosyltransferase / alpha-amylase: Msil_3921.
* Sucrose => D-Glucose + D-Fructose. Sucrose + H2O <=> D-Fructose + D-Glucose (R00801, EC 3.2.1.20). Catalysed by alpha-glucosidase: Msil_0226.
* D-Fructose => D-Fructose 6-phosphate. ATP + D-Fructose <=> ADP + D-Fructose 6-phosphate (R00760, EC 2.7.1.4). Catalysed by fructokinase: Msil_0618.
* beta-D-Glucoside => D-Glucose. beta-D-Glucoside + H2O <=> D-Glucose + ROH (R03527, EC 3.2.1.21). Catalysed by beta-glucosidase: Msil_0408.

## Modules complete in this genome
* Glycogen biosynthesis, glucose-1P => glycogen/starch (M00854)
